Organism: Anaerococcus hydrogenalis ACS-025-V-Sch4. Proteins placed by automatic annotation (unreviewed entries).

Member: phosphatidylglycerol--prolipoprotein diacylglyceryl transferase (EC 2.5.1.145). Genes: lgt (HMPREF9246_1784, F0H0W7)
  L-cysteinyl-[prolipoprotein] + a 1,2-diacyl-sn-glycero-3-phospho-(1'-sn-glycerol) = an S-1,2-diacyl-sn-glyceryl-L-cysteinyl-[prolipoprotein] + sn-glycerol 1-phosphate + H(+) [RHEA:56712]

Pathway: lipoprotein biosynthesis (diacylglyceryl transfer) (protein modification) in Anaerococcus hydrogenalis ACS-025-V-Sch4.
